Thiamine metabolism in Clostridiales incertae sedis nov ERR2221367
Subsystem of AGORA2 Clostridiales incertae sedis nov ERR2221367, a genome-scale metabolic model of Clostridiales incertae sedis nov ERR2221367, version 2.01. It holds 7 reactions and 5 genes.

- 5-amino-1-(5-phospho-D-ribosyl)imidazole + H2O + NAD+ → 4-Amino-2-methyl-5-phosphomethylpyrimidine + 2 Formate + 3 H+ + NADH in the cytosol. 4-amino-2-methyl-5-phosphomethylpyrimidine synthetase, encoded by Clostridiales_incertae_sedis_nov_ERR2221367.RAST.CDS.1969.
- 4-Amino-2-methyl-5-phosphomethylpyrimidine + ATP → 2-Methyl-4-amino-5-hydroxymethylpyrimidine diphosphate + ADP in the cytosol. phosphomethylpyrimidine kinase (EC 2.7.4.7), encoded by Clostridiales_incertae_sedis_nov_ERR2221367.RAST.CDS.1785.
- 2-Methyl-4-amino-5-hydroxymethylpyrimidine diphosphate + 4-Methyl-5-(2-phosphoethyl)-thiazole + H+ → Diphosphate + Thiamin monophosphate in the cytosol. thiamine-phosphate diphosphorylase (EC 2.5.1.3), encoded by Clostridiales_incertae_sedis_nov_ERR2221367.RAST.CDS.1783.
- 5-amino-1-(5-phospho-D-ribosyl)imidazole + S-Adenosyl-L-methionine → 4-Amino-2-methyl-5-phosphomethylpyrimidine + carbon monoxide + 5-Deoxyadenosine + Formate + 2 H+ + L-methionine in the cytosol. 4-amino-2-methyl-5-phosphomethylpyrimidine synthetase, encoded by Clostridiales_incertae_sedis_nov_ERR2221367.RAST.CDS.1969.
- 4-Methyl-5-(2-hydroxyethyl)-thiazole + ATP → 4-Methyl-5-(2-phosphoethyl)-thiazole + ADP + H+ in the cytosol. hydroxyethylthiazole kinase (EC 2.7.1.50), encoded by Clostridiales_incertae_sedis_nov_ERR2221367.RAST.CDS.1782.
- 4-Amino-5-hydroxymethyl-2-methylpyrimidine + ATP → 4-Amino-2-methyl-5-phosphomethylpyrimidine + ADP + H+ in the cytosol. hydroxymethylpyrimidine kinase (ATP) (EC 2.7.1.49), encoded by Clostridiales_incertae_sedis_nov_ERR2221367.RAST.CDS.1785.
- ATP + Thiamin → AMP + H+ + Thiamine diphosphate in the cytosol. Thiamin Pyrophosphokinase (Ec 2.7.6.2), encoded by Clostridiales_incertae_sedis_nov_ERR2221367.RAST.CDS.2536.